L-leucine biosynthesis in Allofranklinella schreckenbergeri

Class: Amino-acid biosynthesis. Proteins placed by automatic annotation (unreviewed entries).

Sub-pathway: L-leucine from 3-methyl-2-oxobutanoate
Step 1 of 4: 2-isopropylmalate synthase (EC 2.3.3.13). Genes: leuA (EBQ25_10680, A0A3M6Q1P2), leuA (EBQ25_04935, A0A3M6QCG9)
  3-methyl-2-oxobutanoate + acetyl-CoA + H2O = (2S)-2-isopropylmalate + CoA + H(+) [RHEA:21524]
Step 2 of 4: 3-isopropylmalate dehydratase (EC 4.2.1.33). Genes: leuC (EBQ25_06545, A0A3M6Q9D1), leuD (EBQ25_06535, A0A3M6R9L3)
  (2R,3S)-3-isopropylmalate = (2S)-2-isopropylmalate [RHEA:32287]
Step 3 of 4: 3-isopropylmalate dehydrogenase (EC 1.1.1.85). Genes: leuB (EBQ25_08850, A0A3M6Q698)
  (2R,3S)-3-isopropylmalate + NAD(+) = 4-methyl-2-oxopentanoate + CO2 + NADH [RHEA:32271]
Step 4 of 4: branched-chain-amino-acid transaminase (EC 2.6.1.42). Genes: EBQ25_05360 (A0A3M6QBH0)
  L-valine + 2-oxoglutarate = 3-methyl-2-oxobutanoate + L-glutamate [RHEA:24813]
  L-isoleucine + 2-oxoglutarate = (S)-3-methyl-2-oxopentanoate + L-glutamate [RHEA:24801]
  L-leucine + 2-oxoglutarate = 4-methyl-2-oxopentanoate + L-glutamate [RHEA:18321]
